Nutrient uptake > metal homeostasis > iron > iron storage > iron transporter (PIC)
Allium sativum, MapMan bin assignment (PLAZA 5.0)

Identifier: 25.4.2.4.2
Parent bin: Nutrient uptake > metal homeostasis > iron > iron storage

Genes assigned to this bin (1):
- Asa6G05536
